Bacterial secretion system - Segatella hominis
KEGG pathway shoi03070
Organism: Segatella hominis (Prokaryotes > Bacteria > Bacteroidota > Segatella)
The steps and any description are KEGG's general ones. This genome's genes are matched to them by orthology.
Only part of this genome's gene assignments is listed here.
Class: Environmental Information Processing > Membrane transport

Gram-negative bacteria secrete a wide range of proteins whose functions include biogenesis of organelles, such as pilli and flagella, nutrient acquisition, virulence, and efflux of drugs and other toxins. Six distinct secretion systems have been shown to mediate protein export through the inner and outer membranes of Gram-negative bacteria. These pathways are highly conserved throughout the Gram-negative bacterial species. In Gram-positive bacteria, secreted proteins are commonly translocated across the single membrane by the Sec pathway or the two-arginine (Tat) pathway.

## Genes
secA (KUA50_002095): preprotein translocase subunit SecA [K03070; EC 7.4.2.8]
secE (KUA50_014285): preprotein translocase subunit SecE [K03073]
secG (KUA50_002020): preprotein translocase subunit SecG [K03075]
secY (KUA50_014450): preprotein translocase subunit SecY [K03076]
ffh (KUA50_006600): signal recognition particle subunit SRP54 [K03106; EC 3.6.5.4]
ftsY (KUA50_005220): fused signal recognition particle receptor [K03110]
yajC (KUA50_007130): preprotein translocase subunit YajC [K03210]
yidC (KUA50_003260): YidC/Oxa1 family membrane protein insertase [K03217]
secDF (KUA50_011130): SecD/SecF fusion protein [K12257]
KUA50_000705: TolC family protein [K12340]
KUA50_004550: TolC family protein [K12340]
KUA50_005685: TolC family protein [K12340]
KUA50_008110: TolC family protein [K12340]
KUA50_010205: TolC family protein [K12340]
